Pathway: Streptomycin biosynthesis - Edwardsiella sp. LADL05-105
KEGG pathway edl00521
Organism: Edwardsiella sp. LADL05-105 (Prokaryotes > Bacteria > Enterobacteria > Edwardsiella)
Genes are placed on KEGG's reference pathway by orthology. The organism may not use every step.
Class: Metabolism > Biosynthesis of other secondary metabolites

## dTDP-L-Rha biosynthesis, Glc-1P => dTDP-L-Rha (module M00793, partly present)
1. D-Glucose 1-phosphate => dTDP-glucose. dTTP + D-Glucose 1-phosphate <=> Diphosphate + dTDP-glucose (R02328, EC 2.7.7.24). Catalysed by glucose-1-phosphate thymidylyltransferase: rfbA (AAZ33_00400).
2. dTDP-glucose => dTDP-4-oxo-6-deoxy-D-glucose. dTDP-glucose <=> dTDP-4-oxo-6-deoxy-D-glucose + H2O (R06513, EC 4.2.1.46). Catalysed by dTDP-glucose 4,6-dehydratase: rfbB (AAZ33_00395).
3. dTDP-4-oxo-6-deoxy-D-glucose => dTDP-4-dehydro-beta-L-rhamnose. Reaction R06514. No gene is listed for this step.
4. dTDP-4-dehydro-beta-L-rhamnose => dTDP-L-rhamnose. Reaction R02777. No gene is listed for this step.

## Further reactions
  D-Glucose 1-phosphate <=> D-Glucose 6-phosphate (R08639, EC 5.4.2.2). Catalysed by phosphoglucomutase: pgm (AAZ33_13775).
  1D-myo-Inositol 3-phosphate => myo-Inositol. 1D-myo-Inositol 3-phosphate + H2O <=> myo-Inositol + Orthophosphate (R01187, EC 3.1.3.25). Catalysed by myo-inositol-1(or 4)-monophosphatase: suhB (AAZ33_14985).
  myo-Inositol => 2,4,6/3,5-Pentahydroxycyclohexanone. myo-Inositol + NAD+ <=> 2,4,6/3,5-Pentahydroxycyclohexanone + NADH + H+ (R01183, EC 1.1.1.18). Catalysed by myo-inositol 2-dehydrogenase / D-chiro-inositol 1-dehydrogenase: iolG (AAZ33_08565).
  D-Glucose => D-Glucose 6-phosphate. ATP + D-Glucose <=> ADP + D-Glucose 6-phosphate (R00299, EC 2.7.1.2). Catalysed by glucokinase: glk (AAZ33_04280), glk (AAZ33_05985).
